AGORA2 Exiguobacterium undae ERR2221363: ROS detoxification
Organism: Exiguobacterium undae ERR2221363
3 reactions and 6 genes.

1. Superoxide Dismutase (SPODM), EC 1.15.1.1
   2 H+ + 2 superoxide => Hydrogen peroxide + O2  (cytosol)
   Genes: ERR2221363.contigs.RAST.CDS.1112

2. hydrogen peroxide reductase (thioredoxin) (THIORDXi), EC 1.11.1.7
   Hydrogen peroxide + Reduced thioredoxin => 2 H2O + Oxidized thioredoxin  (cytosol)
   Genes: ERR2221363.contigs.RAST.CDS.2225 or ERR2221363.contigs.RAST.CDS.1943 or ERR2221363.contigs.RAST.CDS.2522 or ERR2221363.contigs.RAST.CDS.2704

3. Hydrogen-Peroxide:Hydrogen-Peroxide Oxidoreductase Ec:1.11.1.6 (r0010)
   2 Hydrogen peroxide => 2 H2O + O2  (cytosol)
   Genes: ERR2221363.contigs.RAST.CDS.2679

Genes: ERR2221363.contigs.RAST.CDS.1112, ERR2221363.contigs.RAST.CDS.2225, ERR2221363.contigs.RAST.CDS.1943, ERR2221363.contigs.RAST.CDS.2522, ERR2221363.contigs.RAST.CDS.2704, ERR2221363.contigs.RAST.CDS.2679